Organism: Oryza sativa Kitaake
Source: MapMan bin assignment (PLAZA 5.0)

Genes assigned to this bin (1):
- OsKitaake06g021500

MapMan bin: DNA damage response > DNA damage sensing and signalling > DNA damage checkpoint activation > 9-1-1 DNA damage sensor complex > component RAD1-LIKE
Identifier: 14.1.3.2.2
Parent bin: DNA damage response > DNA damage sensing and signalling > DNA damage checkpoint activation > 9-1-1 DNA damage sensor complex
